L-valine biosynthesis in Corynebacterium poyangense

Class: Amino-acid biosynthesis. Proteins placed by automatic annotation (unreviewed entries).

Sub-pathway: L-valine from pyruvate
Step 1 of 4: acetolactate synthase (EC 2.2.1.6). Genes: GP475_05150 (A0A7H0SNH6), ilvN (GP475_05155, A0A7H0SNH7), GP475_08550 (A0A7H0SQ55), GP475_11195 (A0A7H0SRG0)
  2 pyruvate + H(+) = (2S)-2-acetolactate + CO2 [RHEA:25249]
Step 2 of 4: ketol-acid reductoisomerase (NADP(+)) (EC 1.1.1.86); ketol-acid reductoisomerase [NAD(P)(+)] (EC 1.1.1.383). Genes: ilvC (GP475_05160, A0A7H0SNH8)
  (2R)-2,3-dihydroxy-3-methylbutanoate + NADP(+) = (2S)-2-acetolactate + NADPH + H(+) [RHEA:22068]
  (2R,3R)-2,3-dihydroxy-3-methylpentanoate + NADP(+) = (S)-2-ethyl-2-hydroxy-3-oxobutanoate + NADPH + H(+) [RHEA:13493]
Step 3 of 4: dihydroxy-acid dehydratase (EC 4.2.1.9). Genes: ilvD (GP475_05135, A0A7H0SNH3)
  (2R)-2,3-dihydroxy-3-methylbutanoate = 3-methyl-2-oxobutanoate + H2O [RHEA:24809]
  (2R,3R)-2,3-dihydroxy-3-methylpentanoate = (S)-3-methyl-2-oxopentanoate + H2O [RHEA:27694]
Step 4 of 4: branched-chain-amino-acid transaminase (EC 2.6.1.42). Genes: GP475_08010 (A0A7H0SPW4)
  L-leucine + 2-oxoglutarate = 4-methyl-2-oxopentanoate + L-glutamate [RHEA:18321]
  L-valine + 2-oxoglutarate = 3-methyl-2-oxobutanoate + L-glutamate [RHEA:24813]
  L-isoleucine + 2-oxoglutarate = (S)-3-methyl-2-oxopentanoate + L-glutamate [RHEA:24801]
